Peroxisome - Stygiolobus azoricus
KEGG pathway sazo04146
Organism: Stygiolobus azoricus (Prokaryotes > Archaea > Thermoproteota > Stygiolobus)
Projected from a reference pathway through KEGG orthologs, so not all of it need apply to this organism.
Class: Cellular Processes > Transport and catabolism

Peroxisomes are essential organelles that play a key role in redox signalling and lipid homeostasis. They contribute to many crucial metabolic processes such as fatty acid oxidation, biosynthesis of ether lipids and free radical detoxification. The biogenesis of peroxisomes starts with the early peroxins PEX3, PEX16 and PEX19 and proceeds via several steps. The import of membrane proteins into peroxisomes needs PEX19 for recognition, targeting and insertion via docking at PEX3. Matrix proteins in the cytosol are recognized by peroxisomal targeting signals (PTS) and transported to the docking complex at the peroxisomal membrane. Peroxisomes' deficiencies lead to severe and often fatal inherited peroxisomal disorders (PD). PDs are usually classified in two groups. The first group is disorders of peroxisome biogenesis which include Zellweger syndrome, and the second group is single peroxisomal enzyme deficiencies.

Genes:
D1868_02880: AMP-binding protein [K01897; EC 6.2.1.3]
mvk (D1868_09045): mevalonate kinase [K00869; EC 2.7.1.36]
D1868_09125: NADP-dependent isocitrate dehydrogenase [K00031; EC 1.1.1.42]
D1868_08290: superoxide dismutase [K04564; EC 1.15.1.1]
